Ribosome - Rissa tridactyla (black-legged kittiwake)
KEGG pathway rtd03010
Organism: Rissa tridactyla (black-legged kittiwake) (Eukaryotes > Animals > Birds > other Neoaves)
Projected from a reference pathway through KEGG orthologs, so not all of it need apply to this organism.
Class: Genetic Information Processing > Translation

Genes
* 128903442: 18S ribosomal RNA [K01979]
* 128903501: 18S ribosomal RNA [K01979]
* 128903511: 18S ribosomal RNA [K01979]
* 128903591: 18S ribosomal RNA [K01979]
* 128903686: 18S ribosomal RNA [K01979]
* 128903693: 18S ribosomal RNA [K01979]
* 128903699: 18S ribosomal RNA [K01979]
* 128903701: 18S ribosomal RNA [K01979]
* 128903702: 18S ribosomal RNA [K01979]
* 128903708: 18S ribosomal RNA [K01979]
* 128903713: 18S ribosomal RNA [K01979]
* 128903796: 18S ribosomal RNA [K01979]
* 128903813: 18S ribosomal RNA [K01979]
* 128903961: 18S ribosomal RNA [K01979]
* 128904024: 18S ribosomal RNA [K01979]
* 128903594: 28S ribosomal RNA [K01982]
* 128903919: 28S ribosomal RNA [K01982]
* 128904037: 28S ribosomal RNA [K01982]
* 128903441: large subunit 5.8S ribosomal RNA [K01986]
* 128903508: 5.8S ribosomal RNA [K01986]
* 128903653: 5.8S ribosomal RNA [K01986]
* 128903684: 5.8S ribosomal RNA [K01986]
* 128903688: 5.8S ribosomal RNA [K01986]
* 128903765: 5.8S ribosomal RNA [K01986]
* 128903767: 5.8S ribosomal RNA [K01986]
* 128903936: 5.8S ribosomal RNA [K01986]
* 128903990: 5.8S ribosomal RNA [K01986]
* 128904000: 5.8S ribosomal RNA [K01986]
* 128904001: 5.8S ribosomal RNA [K01986]
* 128904002: 5.8S ribosomal RNA [K01986]
* MRPL1 (128910715): large subunit ribosomal protein L1 [K02863]
* MRPL10 (128919401): large subunit ribosomal protein L10 [K02864]
* RPL10A (128900322): large subunit ribosomal protein L10Ae [K02865]
* MRPL11 (128903661): large subunit ribosomal protein L11 [K02867]
* RPL11 (128918816): large subunit ribosomal protein L11e [K02868]
* RPL12 (128917431): large subunit ribosomal protein L12e [K02870]
* RPL13 (128908337): large subunit ribosomal protein L13e [K02873]
* MRPL14 (128907335): large subunit ribosomal protein L14 [K02874]
* RPL14 (128905103): large subunit ribosomal protein L14e [K02875]
* MRPL15 (128905508): large subunit ribosomal protein L15 [K02876]
* RPL15 (128905393): large subunit ribosomal protein L15e [K02877]
* MRPL16 (128909517): large subunit ribosomal protein L16 [K02878]
* MRPL17 (128902354): large subunit ribosomal protein L17 [K02879]
* MRPL18 (128907067): large subunit ribosomal protein L18 [K02881]
* RPL18A (128910353): large subunit ribosomal protein L18Ae [K02882]
* RPL19 (128919367): large subunit ribosomal protein L19e [K02885]
* MRPL2 (128907017): large subunit ribosomal protein L2 [K02886]
* MRPL20 (128918247): large subunit ribosomal protein L20 [K02887]
* MRPL21 (128908323): large subunit ribosomal protein L21 [K02888]
* RPL21 (128908895): large subunit ribosomal protein L21e [K02889]
* MRPL22 (128915929): large subunit ribosomal protein L22 [K02890]
* RPL22L1 (128911771): large subunit ribosomal protein L22e [K02891]
* RPL22 (128918480): large subunit ribosomal protein L22e [K02891]
* MRPL23 (128908503): large subunit ribosomal protein L23 [K02892]
* RPL23A (128913049): large subunit ribosomal protein L23Ae [K02893]
* RPL23 (128919222): large subunit ribosomal protein L23e [K02894]
* MRPL24 (128903947): large subunit ribosomal protein L24 [K02895]
* RSL24D1 (128914943): large subunit ribosomal protein L24e [K02896]
* RPL26L1 (128916046): large subunit ribosomal protein L26e [K02898]
* MRPL27 (128918062): large subunit ribosomal protein L27 [K02899]
* RPL27A (128909269): large subunit ribosomal protein L27Ae [K02900]
* RPL27 (128919209): large subunit ribosomal protein L27e [K02901]
* MRPL28 (128913393): large subunit ribosomal protein L28 [K02902]
* MRPL3 (128905417): large subunit ribosomal protein L3 [K02906]
* MRPL30 (128914876): large subunit ribosomal protein L30 [K02907]
* RPL30 (128905194): large subunit ribosomal protein L30e [K02908]
* RPL31 (128914121): large subunit ribosomal protein L31e [K02910]
* MRPL32 (128906060): large subunit ribosomal protein L32 [K02911]
* RPL32 (128915478): large subunit ribosomal protein L32e [K02912]
* MRPL33 (128907559): large subunit ribosomal protein L33 [K02913]
* MRPL34 (128900596): large subunit ribosomal protein L34 [K02914]
* RPL34 (128910495): large subunit ribosomal protein L34e [K02915]
* MRPL35 (128909992): large subunit ribosomal protein L35 [K02916]
* RPL35A (128910800): large subunit ribosomal protein L35Ae [K02917]
* RPL35 (128917402): large subunit ribosomal protein L35e [K02918]
* MRPL36 (128905653): large subunit ribosomal protein L36 [K02919]
* RPL36 (128900658): large subunit ribosomal protein L36e [K02920]
* RPL37A (128912395): large subunit ribosomal protein L37Ae [K02921]
* 128902016: large subunit ribosomal protein L37e [K02922]
* RPL38 (128918038): large subunit ribosomal protein L38e [K02923]
* RPL39 (128914468): large subunit ribosomal protein L39e [K02924]
* RPL3L (128913823): large subunit ribosomal protein L3e [K02925]
* RPL3 (128919161): large subunit ribosomal protein L3e [K02925]
* UBA52 (128900608): ubiquitin-60S ribosomal protein L40 [K02927]
* RPL36A (128915006): large subunit ribosomal protein L44e [K02929]
* RPL4 (128914869): large subunit ribosomal protein L4e [K02930]
* RPL5 (128913595): 60S ribosomal protein L5 [K02932]
* RPL6 (128916971): large subunit ribosomal protein L6e [K02934]
* MRPL12 (128917881): large subunit ribosomal protein L7/L12 [K02935]
* RPL7A (128917629): 60S ribosomal protein L7a [K02936]
* RPL7 (128904999): large subunit ribosomal protein L7e [K02937]
* RPL8 (128902992): large subunit ribosomal protein L8e [K02938]
* RPL9 (128909841): large subunit ribosomal protein L9e [K02940]
* RPLP0 (128917251): large subunit ribosomal protein LP0 [K02941]
* RPLP1 (128905353): large subunit ribosomal protein LP1 [K02942]
* RPLP2 (128908433): large subunit ribosomal protein LP2 [K02943]
* RPS10 (128900214): small subunit ribosomal protein S10e [K02947]
* MRPS11 (128914711): small subunit ribosomal protein S11 [K02948]
* RPS11 (128904127): small subunit ribosomal protein S11e [K02949]
* MRPS12 (128901705): small subunit ribosomal protein S12 [K02950]
* RPS12 (128907607): small subunit ribosomal protein S12e [K02951]
* RPS13 (128909291): small subunit ribosomal protein S13e [K02953]
* MRPS14 (128913513): small subunit ribosomal protein S14 [K02954]
* RPS14 (128916313): small subunit ribosomal protein S14e [K02955]
* MRPS15 (128918943): small subunit ribosomal protein S15 [K02956]
* RPS15A (128914321): small subunit ribosomal protein S15Ae [K02957]
* RPS15 (128900495): small subunit ribosomal protein S15e [K02958]
* MRPS16 (128918223): small subunit ribosomal protein S16 [K02959]
* RPS16 (128901096): small subunit ribosomal protein S16e [K02960]
* MRPS17 (128912963): small subunit ribosomal protein S17 [K02961]
* RPS17 (128914521): small subunit ribosomal protein S17e [K02962]
* MRPS18A (128907391): small subunit ribosomal protein S18 [K02963]
* MRPS18C (128909799): small subunit ribosomal protein S18 [K02963]
* RPS18 (128901704): small subunit ribosomal protein S18e [K02964]
* RPS19 (128903895): small subunit ribosomal protein S19e [K02966]
* MRPS2 (128917583): small subunit ribosomal protein S2 [K02967]
* RPS20 (128905879): small subunit ribosomal protein S20e [K02969]
* MRPS21 (128900990): small subunit ribosomal protein S21 [K02970]
* RPS21 (128916793): small subunit ribosomal protein S21e [K02971]
* 128901957: small subunit ribosomal protein S23e [K02973]
* RPS23 (128902957): small subunit ribosomal protein S23e [K02973]
* RPS24 (128911054): small subunit ribosomal protein S24e [K02974]
* RPS26 (128903152): small subunit ribosomal protein S26e [K02976]
* RPS27A (128907896): ubiquitin-40S ribosomal protein S27a [K02977]
* RPS27 (128901031): small subunit ribosomal protein S27e [K02978]
* RPS27L (128914654): small subunit ribosomal protein S27e [K02978]
* RPS28 (128900659): small subunit ribosomal protein S28e [K02979]
* RPS29 (128909554): small subunit ribosomal protein S29e [K02980]
* RPS2 (128913825): small subunit ribosomal protein S2e [K02981]
* RPS3A (128910597): small subunit ribosomal protein S3Ae [K02984]
* RPS3 (128904488): small subunit ribosomal protein S3e [K02985]
* RPS4X (128915105): small subunit ribosomal protein S4e [K02987]
* MRPS5 (128906812): small subunit ribosomal protein S5 [K02988]
* MRPS6 (128904847): small subunit ribosomal protein S6 [K02990]
* RPS6 (128902160): small subunit ribosomal protein S6e [K02991]
* MRPS7 (128917902): small subunit ribosomal protein S7 [K02992]
* RPS7 (128907566): small subunit ribosomal protein S7e [K02993]
* RPS8 (128913845): small subunit ribosomal protein S8e [K02995]
* MRPS9 (128914793): small subunit ribosomal protein S9 [K02996]
* RPSA (128905878): small subunit ribosomal protein SAe [K02998]
* RACK1 (128901677): receptor of activated protein C kinase 1 [K14753]
* MRPL58 (128918168): peptidyl-tRNA hydrolase ICT1, mitochondrial isoform X1 [K15033; EC 3.1.1.29]
* AURKAIP1 (128918289): aurora kinase A-interacting protein (small subunit ribosomal protein S38) [K16830]
* MRPS22 (128911267): small subunit ribosomal protein S22 [K17401]
* MRPS23 (128912981): small subunit ribosomal protein S23 [K17402]
* MRPS24 (128900119): small subunit ribosomal protein S24 [K17403]
* MRPS25 (128915683): small subunit ribosomal protein S25 [K17404]
* MRPS26 (128910483): small subunit ribosomal protein S26 [K17405]
* MRPS27 (128902285): small subunit ribosomal protein S27 [K17406]
* DAP3 (128901147): small subunit ribosomal protein S29 [K17408]
* MRPS30 (128902892): small subunit ribosomal protein S30 [K17409]
* MRPS31 (128900998): small subunit ribosomal protein S31 [K17410]
* MRPS33 (128904245): small subunit ribosomal protein S33 [K17411]
* MRPS34 (128914165): small subunit ribosomal protein S34 [K17412]
* MRPS35 (128908460): small subunit ribosomal protein S35 [K17413]
* KGD4 (128902939): small subunit ribosomal protein S36 [K17414]
* MRPL37 (128913887): large subunit ribosomal protein L37 [K17418]
* MRPL38 (128917959): large subunit ribosomal protein L38 [K17419]
* MRPL39 (128900407): large subunit ribosomal protein L39 [K17420]
* MRPL41 (128917711): large subunit ribosomal protein L41 [K17422]
* MRPL42 (128918569): large subunit ribosomal protein L42 [K17423]
* MRPL43 (128911488): large subunit ribosomal protein L43 [K17424]
* MRPL44 (128911939): large subunit ribosomal protein L44 [K17425; EC 3.1.26.-]
* MRPL46 (128914710): large subunit ribosomal protein L46 [K17427]
* MRPL47 (128911814): large subunit ribosomal protein L47 [K17428]
* MRPL48 (128901233): large subunit ribosomal protein L48 [K17429]
* MRPL49 (128901807): large subunit ribosomal protein L49 [K17430]
* MRPL50 (128902776): large subunit ribosomal protein L50 [K17431]
* MRPL51 (128904413): large subunit ribosomal protein L51 [K17432]
* MRPL54 (128900655): large subunit ribosomal protein L54 [K17435]
* MRPL55 (128904823): large subunit ribosomal protein L55 [K17436]
* PTCD3 (128909990): pentatricopeptide repeat domain-containing protein 3 (small subunit ribosomal protein S39) [K17659]
* RMD51_mgr02 (84348641): mitochondrial 12S ribosomal RNA [K26191]
* RMD51_mgr01 (84348642): mitochondrial 16S ribosomal RNA [K26192]
